# Terpenoid backbone biosynthesis - Erwinia pyri
KEGG pathway epi00900
Organism: Erwinia pyri (Prokaryotes > Bacteria > Enterobacteria > Erwinia)
The steps and any description are KEGG's general ones. This genome's genes are matched to them by orthology.
Class: Metabolism > Metabolism of terpenoids and polyketides

## C5 isoprenoid biosynthesis, non-mevalonate pathway (module M00096, complete in this genome)
Step 1: D-Glyceraldehyde 3-phosphate + Pyruvate <=> 1-Deoxy-D-xylulose 5-phosphate. Pyruvate + D-Glyceraldehyde 3-phosphate <=> 1-Deoxy-D-xylulose 5-phosphate + CO2 (R05636, EC 2.2.1.7). Catalysed by 1-deoxy-D-xylulose-5-phosphate synthase: dxs (Q3V30_16350).
Step 2: 1-Deoxy-D-xylulose 5-phosphate => 2-C-Methyl-D-erythritol 4-phosphate. 2-C-Methyl-D-erythritol 4-phosphate + NADP+ <=> 1-Deoxy-D-xylulose 5-phosphate + NADPH + H+ (R05688, EC 1.1.1.267). Catalysed by 1-deoxy-D-xylulose-5-phosphate reductoisomerase: ispC (Q3V30_17275).
Step 3: 2-C-Methyl-D-erythritol 4-phosphate => 4-(Cytidine 5'-diphospho)-2-C-methyl-D-erythritol. 2-C-Methyl-D-erythritol 4-phosphate + CTP <=> 4-(Cytidine 5'-diphospho)-2-C-methyl-D-erythritol + Diphosphate (R05633, EC 2.7.7.60). Catalysed by 2-C-methyl-D-erythritol 4-phosphate cytidylyltransferase: ispD (Q3V30_04735).
Step 4: 4-(Cytidine 5'-diphospho)-2-C-methyl-D-erythritol => 2-Phospho-4-(cytidine 5'-diphospho)-2-C-methyl-D-erythritol. 4-(Cytidine 5'-diphospho)-2-C-methyl-D-erythritol + ATP <=> 2-Phospho-4-(cytidine 5'-diphospho)-2-C-methyl-D-erythritol + ADP (R05634, EC 2.7.1.148). Catalysed by 4-diphosphocytidyl-2-C-methyl-D-erythritol kinase: ispE (Q3V30_08825).
Step 5: 2-Phospho-4-(cytidine 5'-diphospho)-2-C-methyl-D-erythritol => 2-C-Methyl-D-erythritol 2,4-cyclodiphosphate. 2-Phospho-4-(cytidine 5'-diphospho)-2-C-methyl-D-erythritol <=> 2-C-Methyl-D-erythritol 2,4-cyclodiphosphate + CMP (R05637, EC 4.6.1.12). Catalysed by 2-C-methyl-D-erythritol 2,4-cyclodiphosphate synthase: ispF (Q3V30_04740).
Step 6: 2-C-Methyl-D-erythritol 2,4-cyclodiphosphate => 1-Hydroxy-2-methyl-2-butenyl 4-diphosphate. 2-C-Methyl-D-erythritol 2,4-cyclodiphosphate + 2 Reduced ferredoxin <=> 1-Hydroxy-2-methyl-2-butenyl 4-diphosphate + H2O + 2 Oxidized ferredoxin (R08689, EC 1.17.7.1). Catalysed by (E)-4-hydroxy-3-methylbut-2-enyl-diphosphate synthase: ispG (Q3V30_05635). Alternatively: 1-Hydroxy-2-methyl-2-butenyl 4-diphosphate + H2O + Oxidized flavodoxin <=> 2-C-Methyl-D-erythritol 2,4-cyclodiphosphate + Reduced flavodoxin (R10859, EC 1.17.7.3). Catalysed by (E)-4-hydroxy-3-methylbut-2-enyl-diphosphate synthase: ispG.
Step 7: 1-Hydroxy-2-methyl-2-butenyl 4-diphosphate => Isopentenyl diphosphate. 1-Hydroxy-2-methyl-2-butenyl 4-diphosphate + 2 Reduced ferredoxin + 2 H+ <=> Isopentenyl diphosphate + 2 Oxidized ferredoxin + H2O (R05884, EC 1.17.7.4). Catalysed by 4-hydroxy-3-methylbut-2-en-1-yl diphosphate reductase: ispH (Q3V30_17940).
Step 8: Isopentenyl diphosphate <=> Dimethylallyl diphosphate (R01123, EC 5.3.3.2). Catalysed by isopentenyl-diphosphate Delta-isomerase: idi (Q3V30_14575), fni (Q3V30_15790).

## C10-C20 isoprenoid biosynthesis, bacteria (module M00364, complete in this genome)
Step 1: Dimethylallyl diphosphate + Isopentenyl diphosphate => Geranyl diphosphate. Dimethylallyl diphosphate + Isopentenyl diphosphate <=> Diphosphate + Geranyl diphosphate (R01658, EC 2.5.1.1). Catalysed by farnesyl diphosphate synthase: Q3V30_15785, ispA (Q3V30_16345).
Step 2: Geranyl diphosphate + Isopentenyl diphosphate => trans,trans-Farnesyl diphosphate. Geranyl diphosphate + Isopentenyl diphosphate <=> Diphosphate + trans,trans-Farnesyl diphosphate (R02003, EC 2.5.1.10). Catalysed by farnesyl diphosphate synthase: Q3V30_15785, ispA.
Step 3: trans,trans-Farnesyl diphosphate + Isopentenyl diphosphate => Geranylgeranyl diphosphate. Reaction R02061. No gene is listed for this step.

## Further reactions
- Acetyl-CoA <=> Acetoacetyl-CoA. 2 Acetyl-CoA <=> CoA + Acetoacetyl-CoA (R00238, EC 2.3.1.9). Catalysed by acetyl-CoA C-acetyltransferase: Q3V30_00450.
- trans-Anhydromevalonate 5-phosphate => Isopentenyl phosphate. trans-Anhydromevalonate 5-phosphate <=> Isopentenyl phosphate + CO2 (R12895, EC 4.1.1.126). Catalysed by flavin prenyltransferase: Q3V30_06600.
- 1-Hydroxy-2-methyl-2-butenyl 4-diphosphate => Dimethylallyl diphosphate. Dimethylallyl diphosphate + 2 Oxidized ferredoxin + H2O <=> 1-Hydroxy-2-methyl-2-butenyl 4-diphosphate + 2 Reduced ferredoxin + 2 H+ (R08210, EC 1.17.7.4). Catalysed by 4-hydroxy-3-methylbut-2-en-1-yl diphosphate reductase: ispH.
- trans,trans-Farnesyl diphosphate => di-trans,poly-cis-Undecaprenyl diphosphate. trans,trans-Farnesyl diphosphate + 8 Isopentenyl diphosphate <=> di-trans,poly-cis-Undecaprenyl diphosphate + 8 Diphosphate (R06447, EC 2.5.1.31). Catalysed by undecaprenyl diphosphate synthase: ispU (Q3V30_17270).
- trans,trans-Farnesyl diphosphate => all-trans-Octaprenyl diphosphate. trans,trans-Farnesyl diphosphate + 5 Isopentenyl diphosphate <=> all-trans-Octaprenyl diphosphate + 5 Diphosphate (R09248, EC 2.5.1.90). Catalysed by octaprenyl-diphosphate synthase: ispB (Q3V30_02600).

## Modules complete in this genome
- C10-C20 isoprenoid biosynthesis, bacteria (M00364)
- C5 isoprenoid biosynthesis, non-mevalonate pathway (M00096)
